EMBL GEMs Actinomycetospora chiangmaiensis DSM 45062: Polyprenyl Metabolism
Organism: Actinomycetospora chiangmaiensis DSM 45062
5 reactions and 2 genes.
The model file names no subsystems; reactions are grouped by the subsystem or pathway that their identifiers have in BiGG, VMH, KEGG or MetaCyc, so a group may be only a fragment of its pathway.

reaction | equation | compartment | EC | gene rule | PMID
DCPDPS | Farnesyl diphosphate + 7 Isopentenyl diphosphate -> 7 Diphosphate + (E,E,E,E,E,E,E,Z,Z) Decaprenyl diphosphate | cytosol | - | - | -
UDPDPS2 | Isopentenyl diphosphate + (E,E,E,E,E,E,E,Z,Z) Decaprenyl diphosphate -> Diphosphate + Undecaprenyl diphosphate | cytosol | - | WP_033414126.1 | -
Decaprenyl synthase | Farnesyl diphosphate + 7 Isopentenyl diphosphate -> 7 Diphosphate + All trans Decaprenyl diphosphate | cytosol | 2.5.1.91 | - | -
Undecaprenyl-diphosphate synthase | Isopentenyl diphosphate + All trans Decaprenyl diphosphate -> Diphosphate + Undecaprenyl diphosphate | cytosol | - | WP_033414126.1 | -
2C-methyl-D-erythritol 2,4 cyclodiphosphate dehydratase | 2-C-methyl-D-erythritol 2,4-cyclodiphosphate + H+ -> 1-hydroxy-2-methyl-2-(E)-butenyl 4-diphosphate + H2O | cytosol | - | WP_018334798.1 | -

Genes: WP_018334798.1, WP_033414126.1